NAP1L4: predicted functional interactions
Reactome functional interaction network. Organism: Homo sapiens.

NAP1L4 has a predicted functional interaction (classifier score) with CSNK2A1 (0.89), H1-0 (0.89), H1-1 (0.94), H1-6 (0.89), H2AC20 (0.89), H2BC1 (0.92), H2BC11 (0.92), H2BC13 (0.90), H2BC14 (0.90), H2BC15 (0.90), H2BC17 (0.90), H2BC21 (0.92), H2BC26 (0.92), H2BC3 (0.97), H2BC9 (0.90), H3-4 (0.93), H3C15 (0.95), H4C1 (0.92), KAT6A (0.89), NAP1L1 (0.99), NAP1L2 (0.93), NAP1L3 (0.90), NAP1L5 (0.93), RBBP4 (0.89), TSPYL4 (0.93).